Biotin biosynthesis in Glutamicibacter soli

Class: Cofactor biosynthesis. Proteins placed by automatic annotation (unreviewed entries).

Sub-pathway: 7,8-diaminononanoate from 8-amino-7-oxononanoate (SAM route)
Step 1 of 1: adenosylmethionine--8-amino-7-oxononanoate transaminase (EC 2.6.1.62). Genes: bioA (C1H84_00955, A0A365YMH4)
  (8S)-8-amino-7-oxononanoate + S-adenosyl-L-methionine = S-adenosyl-4-methylsulfanyl-2-oxobutanoate + (7R,8S)-7,8-diammoniononanoate [RHEA:16861]

Sub-pathway: biotin from 7,8-diaminononanoate
Step 1 of 2: dethiobiotin synthase (EC 6.3.3.3). Genes: bioD (C1H84_00940, A0A365YPL6)
  (7R,8S)-7,8-diammoniononanoate + CO2 + ATP = (4R,5S)-dethiobiotin + ADP + phosphate + 3 H(+) [RHEA:15805]
Step 2 of 2: biotin synthase (EC 2.8.1.6). Genes: bioB (C1H84_00960, A0A365YND3)
  (4R,5S)-dethiobiotin + (sulfur carrier)-SH + 2 reduced [2Fe-2S]-[ferredoxin] + 2 S-adenosyl-L-methionine = (sulfur carrier)-H + biotin + 2 5'-deoxyadenosine + 2 L-methionine + 2 oxidized [2Fe-2S]-[ferredoxin] [RHEA:22060]
